Organism: Setaria viridis
Source: PlantRegMap
Method: promoter scan with the factor's binding motif, no further support

Genes with the motif in their promoter (283):
Sevir.1G017800, Sevir.1G028600, Sevir.1G057100, Sevir.1G064200, Sevir.1G074000, Sevir.1G074800, Sevir.1G084400, Sevir.1G112700, Sevir.1G114600, Sevir.1G200600, Sevir.1G207300, Sevir.1G225900, Sevir.1G231700, Sevir.1G242200, Sevir.1G264600, Sevir.1G275800, Sevir.1G292800, Sevir.1G297200, Sevir.1G300300, Sevir.1G309000, Sevir.1G337700, Sevir.1G343200, Sevir.1G362400, Sevir.1G367800, Sevir.2G001300,
Sevir.2G006700, Sevir.2G019800, Sevir.2G031000, Sevir.2G033500, Sevir.2G062000, Sevir.2G079100, Sevir.2G079800, Sevir.2G106900, Sevir.2G122400, Sevir.2G168200, Sevir.2G178900, Sevir.2G182600, Sevir.2G200200, Sevir.2G221100, Sevir.2G226700, Sevir.2G234300, Sevir.2G268100, Sevir.2G276200, Sevir.2G281200, Sevir.2G286400, Sevir.2G323900, Sevir.2G324600, Sevir.2G340200, Sevir.2G350700, Sevir.2G356100,
Sevir.2G371100, Sevir.2G390600, Sevir.2G407200, Sevir.2G422800, Sevir.2G456200, Sevir.3G010200, Sevir.3G022900, Sevir.3G036400, Sevir.3G038000, Sevir.3G063100, Sevir.3G073900, Sevir.3G078200, Sevir.3G090600, Sevir.3G094000, Sevir.3G096400, Sevir.3G108300, Sevir.3G118100, Sevir.3G133400, Sevir.3G142800, Sevir.3G150700, Sevir.3G171300, Sevir.3G171600, Sevir.3G217100, Sevir.3G235300, Sevir.3G236300,
Sevir.3G262600, Sevir.3G267900, Sevir.3G277400, Sevir.3G279700, Sevir.3G293800, Sevir.3G310300, Sevir.3G312500, Sevir.3G328800, Sevir.3G352700, Sevir.3G370000, Sevir.3G384000, Sevir.3G394900, Sevir.3G402000, Sevir.4G000500, Sevir.4G006200, Sevir.4G014600, Sevir.4G036300, Sevir.4G062100, Sevir.4G074300, Sevir.4G082100, Sevir.4G083000, Sevir.4G083800, Sevir.4G085100, Sevir.4G100600, Sevir.4G121400,
Sevir.4G124700, Sevir.4G153300, Sevir.4G170900, Sevir.4G182300, Sevir.4G204400, Sevir.4G208200, Sevir.4G212100, Sevir.4G219400, Sevir.4G221900, Sevir.4G246600, Sevir.4G265000, Sevir.4G273000, Sevir.4G274400, Sevir.4G296400, Sevir.5G000700, Sevir.5G007200, Sevir.5G014000, Sevir.5G030700, Sevir.5G035700, Sevir.5G040500, Sevir.5G042900, Sevir.5G043000, Sevir.5G054200, Sevir.5G060800, Sevir.5G065600,
Sevir.5G066900, Sevir.5G069700, Sevir.5G102700, Sevir.5G102800, Sevir.5G103700, Sevir.5G104900, Sevir.5G121300, Sevir.5G138000, Sevir.5G142700, Sevir.5G150200, Sevir.5G159700, Sevir.5G176500, Sevir.5G183900, Sevir.5G184900, Sevir.5G190900, Sevir.5G191900, Sevir.5G199200, Sevir.5G201300, Sevir.5G209800, Sevir.5G230900, Sevir.5G242100, Sevir.5G247200, Sevir.5G278900, Sevir.5G295900, Sevir.5G296000,
Sevir.5G299000, Sevir.5G299500, Sevir.5G311700, Sevir.5G315200, Sevir.5G351200, Sevir.5G354300, Sevir.5G360700, Sevir.5G389500, Sevir.5G420600, Sevir.5G433200, Sevir.5G449700, Sevir.5G459300, Sevir.5G459400, Sevir.5G463000, Sevir.6G004000, Sevir.6G012300, Sevir.6G024300, Sevir.6G025800, Sevir.6G026800, Sevir.6G033100, Sevir.6G062600, Sevir.6G070700, Sevir.6G108800, Sevir.6G118600, Sevir.6G119600,
Sevir.6G126400, Sevir.6G127800, Sevir.6G128200, Sevir.6G128700, Sevir.6G128900, Sevir.6G129700, Sevir.6G134700, Sevir.6G144800, Sevir.6G149800, Sevir.6G178800, Sevir.6G189200, Sevir.6G213800, Sevir.6G229300, Sevir.7G009000, Sevir.7G018200, Sevir.7G027800, Sevir.7G030600, Sevir.7G038300, Sevir.7G049400, Sevir.7G052200, Sevir.7G145900, Sevir.7G147900, Sevir.7G174000, Sevir.7G200800, Sevir.7G221600,
Sevir.7G233900, Sevir.7G240100, Sevir.7G246600, Sevir.7G248700, Sevir.7G251200, Sevir.7G257100, Sevir.7G271500, Sevir.7G278800, Sevir.7G288800, Sevir.7G293300, Sevir.7G303800, Sevir.7G321700, Sevir.7G336400, Sevir.8G014300, Sevir.8G022000, Sevir.8G031300, Sevir.8G040000, Sevir.8G047500, Sevir.8G050000, Sevir.8G069200, Sevir.8G106000, Sevir.8G109900, Sevir.8G116200, Sevir.8G126400, Sevir.8G137100,
Sevir.8G153700, Sevir.8G169300, Sevir.8G212200, Sevir.8G226200, Sevir.8G227400, Sevir.9G005400, Sevir.9G009200, Sevir.9G009300, Sevir.9G023000, Sevir.9G028500, Sevir.9G030000, Sevir.9G039700, Sevir.9G057600, Sevir.9G074000, Sevir.9G085500, Sevir.9G090600, Sevir.9G101700, Sevir.9G130600, Sevir.9G131800, Sevir.9G157800, Sevir.9G180200, Sevir.9G192800, Sevir.9G221000, Sevir.9G226300, Sevir.9G230500,
Sevir.9G268900, Sevir.9G272200, Sevir.9G274200, Sevir.9G288300, Sevir.9G291500, Sevir.9G293500, Sevir.9G322800, Sevir.9G323500, Sevir.9G327500, Sevir.9G337400, Sevir.9G342100, Sevir.9G362600, Sevir.9G365800, Sevir.9G366600, Sevir.9G367500, Sevir.9G370500, Sevir.9G389100, Sevir.9G400600, Sevir.9G403600, Sevir.9G410600, Sevir.9G415300, Sevir.9G429500, Sevir.9G463400, Sevir.9G466500, Sevir.9G467400,
Sevir.9G475300, Sevir.9G478600, Sevir.9G498200, Sevir.9G508300, Sevir.9G517600, Sevir.9G532100, Sevir.9G569800, Sevir.9G569900

Regulon: Sevir.2G312200 targets
